Lysine biosynthesis in Buchnera aphidicola APS Acyrthosiphon pisum

Genome GCF_000009605.1 (Gammaproteobacteria); 8 of 12 orthologous groups present.

- MetL1, Aspartate kinase (COG0527; EC 2.7.2.4): BU_RS01045 (WP_010895993.1, 816 aa)
- Asd, Aspartate-semialdehyde dehydrogenase (COG0136; EC 1.2.1.11): BU_RS02340 (WP_044006113.1, 370 aa)
- DapA, 4-hydroxy-tetrahydrodipicolinate synthase (COG0329; EC 4.3.3.7): BU_RS00540 (WP_010895943.1, 294 aa)
- DapB, 4-hydroxy-tetrahydrodipicolinate reductase (COG0289; EC 1.17.1.8): BU_RS00795 (WP_010895972.1, 269 aa)
- DapD, Tetrahydrodipicolinate N-succinyltransferase (COG2171; EC 2.3.1.117): BU_RS01230 (WP_009874185.1, 274 aa)
- DapF, Diaminopimelate epimerase (COG0253; EC 5.1.1.7): BU_RS03055 (WP_197524185.1, 274 aa)
- LysA, Diaminopimelate decarboxylase (COG0019; EC 4.1.1.20): BU_RS02290 (WP_010896115.1, 415 aa)
- LysX, LysW-2-aminoadipate ligase (COG0189; EC 6.3.2.43): BU_RS02845 (WP_010896158.1, 320 aa)
Not found in this genome: AbgB (COG1473), ARO8 (COG1167), Lys2b (COG3320), Saccharopine reductase (COG1748)
